A KEGG organism pathway
Organism: Micrococcus sp. KBS0714 (Prokaryotes > Bacteria > Actinomycetota > Micrococcus)
The steps and any description are KEGG's general ones. This genome's genes are matched to them by orthology.

## Reactions
* Phenol => Catechol. Phenol + Oxygen + NADPH + H+ <=> Catechol + NADP+ + H2O (R00815, EC 1.14.13.7). Catalysed by phenol 2-monooxygenase (NADPH): B1A86_00009985.
* Crotonoyl-CoA => (S)-3-Hydroxybutanoyl-CoA. (S)-3-Hydroxybutanoyl-CoA <=> Crotonoyl-CoA + H2O (R03026, EC 4.2.1.17). Catalysed by enoyl-CoA hydratase: B1A86_00001210.
* Benzamide => Benzoate. Benzamide + H2O <=> Benzoate + Ammonia (R05590, EC 3.5.1.4). Catalysed by amidase: B1A86_00000295.

The pathway described above: Aminobenzoate degradation - Micrococcus sp. KBS0714
KEGG pathway mick00627
Class: Metabolism > Xenobiotics biodegradation and metabolism
